Galactose metabolism - Sphingopyxis terrae subsp. terrae
KEGG pathway ster00052
Organism: Sphingopyxis terrae subsp. terrae (Prokaryotes > Bacteria > Alphaproteobacteria > Sphingopyxis)
Genes are placed on KEGG's reference pathway by orthology. The organism may not use every step.
Class: Metabolism > Carbohydrate metabolism

Reactions
* alpha-D-Glucose <=> alpha-D-Glucose 6-phosphate. ATP + alpha-D-Glucose <=> ADP + alpha-D-Glucose 6-phosphate (R01786, EC 2.7.1.2). Catalysed by glucokinase: AOA14_13825.
* Sucrose => D-Glucose + D-Fructose. Sucrose + H2O <=> D-Fructose + D-Glucose (R00801, EC 3.2.1.20). Catalysed by alpha-glucosidase: AOA14_04300, AOA14_04305.
* D-Glucose 1-phosphate <=> UDP-glucose. UTP + D-Glucose 1-phosphate <=> Diphosphate + UDP-glucose (R00289, EC 2.7.7.9). Catalysed by UTP--glucose-1-phosphate uridylyltransferase: AOA14_10090.
